A KEGG organism pathway
Organism: Methylobacterium brachiatum (Prokaryotes > Bacteria > Alphaproteobacteria > Methylobacterium)
Genes are placed on KEGG's reference pathway by orthology. The organism may not use every step.
Only part of this genome's gene assignments is listed here.

Reactions:
4-Maleylacetoacetate <=> 4-Fumarylacetoacetate (R03181, EC 5.2.1.2). Catalysed by maleylacetoacetate isomerase: maiA (EBB05_24595).

Name of this pathway: Tyrosine metabolism - Methylobacterium brachiatum
KEGG pathway mbrc00350
Class: Metabolism > Amino acid metabolism
